EMBL GEMs Streptomyces yeochonensis CN732: Redox Metabolism
Organism: Streptomyces yeochonensis CN732
4 reactions and 6 genes.
The model file names no subsystems; reactions are grouped by the subsystem or pathway that their identifiers have in BiGG, VMH, KEGG or MetaCyc, so a group may be only a fragment of its pathway.

1. BMNMSHS
   Mycothiol (reduced) + Bimane => 2 H+ + Bimane conjugated mycothiol (mtb)  (cytosol)

2. Cys-1D-myo-inositol 2-deoxy-D-glucopyranoside synthase
   ATP + L-Cysteine + 1D-myo-inositol 2-deoxy-D-glucopyranoside => AMP + 2 H+ + Diphosphate + Cys-1D-myo-inositol 2-deoxy-D-glucopyranoside  (cytosol)
   Genes: WP_037914346.1

3. Peroxidase (multiple substrates), EC 1.11.1.7
   Hydrogen peroxide + Methanol => Formaldehyde + 2 H2O  (cytosol)
   Genes: WP_037914326.1

4. Aldehyde dehydrogenase  formaldehyde  NAD, EC 1.2.1.46
   Formaldehyde + H2O + NAD+ => Formate + 2 H+ + NADH  (cytosol)
   Genes: WP_037907173.1 or WP_037911106.1 or WP_037915086.1 or WP_037916997.1